Guanine degradation in Plectosphaerella cucumerina

Class: Purine metabolism. Proteins placed by automatic annotation (unreviewed entries).

Sub-pathway: xanthine from guanine
Step 1 of 1: guanine deaminase (EC 3.5.4.3). Genes: B0T11DRAFT_83704 (A0A8K0X362)
  guanine + H2O + H(+) = xanthine + NH4(+) [RHEA:14665]
